Flp/Tad pili in Parvicella tangerina AS29M-1

Genome GCF_907165195.1 (Bacteroidota); 1 of 12 orthologous groups present.

- TadD, Flp/Tad pilus assembly pilotin TadD, contains TPR repeats (COG5010): NYQ84_RS04435 (WP_258541112.1, 732 aa), NYQ84_RS08510 (WP_258541904.1, 1256 aa), NYQ84_RS08800 (WP_258541960.1, 476 aa), NYQ84_RS10995 (WP_258542459.1, 429 aa), NYQ84_RS14880 (WP_258543205.1, 568 aa)
Not found in this genome: CpaA (COG4960), CpaB (COG3745), CpaC (COG4964), CpaE (COG4963), CpaF (COG4962), Flp (COG3847), RcpB (COG6008), TadB (COG4965), TadC (COG2064), TadE (COG4961), TadF (COG6007)
